A KEGG organism pathway
Organism: Cupriavidus malaysiensis (Prokaryotes > Bacteria > Betaproteobacteria > Cupriavidus)
Genes are placed on KEGG's reference pathway by orthology. The organism may not use every step.
Only part of this genome's gene assignments is listed here.

Reactions:
O-1-Alk-1-enyl-2-acyl-sn-glycero-3-phosphoethanolamine => 1-Alkenyl-2-acylglycerol. O-1-Alk-1-enyl-2-acyl-sn-glycero-3-phosphoethanolamine + H2O <=> 1-Alkenyl-2-acylglycerol + Ethanolamine phosphate (R07381, EC 3.1.4.3). Catalysed by phospholipase C: BKK80_28485, BKK80_33140.

The pathway described above: Ether lipid metabolism - Cupriavidus malaysiensis
KEGG pathway cup00565
Class: Metabolism > Lipid metabolism
